One subsystem of EMBL GEMs Quasibacillus thermotolerans SGZ 8, a genome-scale metabolic model of Quasibacillus thermotolerans SGZ 8: 8 reactions and 12 genes.
The model file names no subsystems; reactions are grouped by the subsystem or pathway that their identifiers have in BiGG, VMH, KEGG or MetaCyc, so a group may be only a fragment of its pathway.

- Acetate + ATP + CoA => Acetyl-CoA + AMP + Diphosphate in the cytosol. Acetyl-CoA synthetase (EC 6.2.1.1), encoded by WP_039234147.1 or WP_039238390.1 or (WP_039234147.1 and WP_039234179.1).
- Acetaldehyde + CoA + NAD+ <=> Acetyl-CoA + H+ + NADH in the cytosol. Acetaldehyde dehydrogenase (acetylating) (EC 1.2.1.10), encoded by WP_039237204.1.
- Acetate + Succinyl-CoA <=> Acetyl-CoA + Succinate in the cytosol. Succinyl-CoA:acetate CoA transferase (EC 2.8.3.18), encoded by WP_039231101.1.
- L-Lactate <=> D-Lactate in the cytosol. Lactate racemase (EC 5.1.2.1), no gene assigned.
- Reduced glutathione + D-Lactaldehyde + NAD+ <=> H+ + (R)-S-Lactoylglutathione + NADH in the cytosol. D-Lactaldehyde NAD+ oxidoreductase (glutathione-formylating), no gene assigned.
- H+ + Oxaloacetate => CO2 + Pyruvate in the cytosol. Oxaloacetate decarboxylase (EC 4.1.1.3), encoded by WP_039232514.1.
- Acetaldehyde + H+ + NADH => Ethanol + NAD+ in the cytosol. Alcohol dehydrogenase  reverse rxn  acetaldehyde   ethanol (EC 1.1.1.71), encoded by WP_039236740.1 or WP_039238832.1 or WP_083965777.1.
- Ethanol + NAD+ <=> Acetaldehyde + H+ + NADH in the cytosol. Alcohol dehydrogenase (ethanol) (EC 1.1.1.71), encoded by WP_039235345.1 or WP_039236740.1 or WP_039238117.1 or WP_039238830.1 or WP_039238832.1 or WP_083965777.1.

Genes: WP_039237204.1, WP_039234147.1, WP_039238390.1, WP_039234179.1, WP_039236740.1, WP_039238832.1, WP_083965777.1, WP_039235345.1, WP_039238117.1, WP_039238830.1, WP_039232514.1, WP_039231101.1

Subsystem: Pyruvate metabolism